Amino sugar and nucleotide sugar metabolism - Athalassotoga saccharophila
KEGG pathway asac00520
Organism: Athalassotoga saccharophila (Prokaryotes > Bacteria > Thermotogota > Athalassotoga)
Derived from the reference map by orthology, which does not show that the pathway is active here.
Class: Metabolism > Glycan biosynthesis and metabolism

UDP-MurNAc biosynthesis, Fru-6P => UDP-MurNAc (module M00995, complete in this genome):
1) D-Fructose 6-phosphate => D-Glucosamine 6-phosphate. L-Glutamine + D-Fructose 6-phosphate <=> L-Glutamate + D-Glucosamine 6-phosphate (R00768, EC 2.6.1.16). Catalysed by glutamine---fructose-6-phosphate transaminase (isomerizing): ATHSA_0314, ATHSA_1101, ATHSA_1419.
2) D-Glucosamine 6-phosphate <=> alpha-D-Glucosamine 1-phosphate. alpha-D-Glucosamine 1-phosphate <=> D-Glucosamine 6-phosphate (R02060, EC 5.4.2.10). Catalysed by phosphoglucosamine mutase: ATHSA_0956.
3) alpha-D-Glucosamine 1-phosphate => N-Acetyl-alpha-D-glucosamine 1-phosphate. Acetyl-CoA + alpha-D-Glucosamine 1-phosphate <=> CoA + N-Acetyl-alpha-D-glucosamine 1-phosphate (R05332, EC 2.3.1.157). Catalysed by bifunctional UDP-N-acetylglucosamine pyrophosphorylase / glucosamine-1-phosphate N-acetyltransferase: ATHSA_1136.
4) N-Acetyl-alpha-D-glucosamine 1-phosphate => UDP-N-acetyl-alpha-D-glucosamine. UTP + N-Acetyl-alpha-D-glucosamine 1-phosphate <=> Diphosphate + UDP-N-acetyl-alpha-D-glucosamine (R00416, EC 2.7.7.23). Catalysed by bifunctional UDP-N-acetylglucosamine pyrophosphorylase / glucosamine-1-phosphate N-acetyltransferase: ATHSA_1136.
5) UDP-N-acetyl-alpha-D-glucosamine => UDP-N-acetyl-3-(1-carboxyvinyl)-D-glucosamine. Phosphoenolpyruvate + UDP-N-acetyl-alpha-D-glucosamine <=> UDP-N-acetyl-3-(1-carboxyvinyl)-D-glucosamine + Orthophosphate (R00660, EC 2.5.1.7). Catalysed by UDP-N-acetylglucosamine 1-carboxyvinyltransferase: ATHSA_1576, ATHSA_1752.
6) UDP-N-acetyl-3-(1-carboxyvinyl)-D-glucosamine => UDP-N-acetylmuramate. UDP-N-acetylmuramate + NAD+ <=> UDP-N-acetyl-3-(1-carboxyvinyl)-D-glucosamine + NADH + H+ (R03191, EC 1.3.1.98). Catalysed by UDP-N-acetylmuramate dehydrogenase: ATHSA_0042, ATHSA_0153. Alternatively: UDP-N-acetylmuramate + NADP+ <=> UDP-N-acetyl-3-(1-carboxyvinyl)-D-glucosamine + NADPH + H+ (R03192, EC 1.3.1.98). Catalysed by UDP-N-acetylmuramate dehydrogenase: ATHSA_0042, ATHSA_0153.

UDP-Gal biosynthesis, Gal => UDP-Gal (module M00554, complete in this genome):
1) alpha-D-Galactose => alpha-D-Galactose 1-phosphate. ATP + alpha-D-Galactose <=> ADP + alpha-D-Galactose 1-phosphate (R01092, EC 2.7.1.6). Catalysed by galactokinase: ATHSA_1656.
2) alpha-D-Galactose 1-phosphate <=> UDP-alpha-D-galactose. UDP-glucose + alpha-D-Galactose 1-phosphate <=> D-Glucose 1-phosphate + UDP-alpha-D-galactose (R00955, EC 2.7.7.12). Catalysed by UDPglucose--hexose-1-phosphate uridylyltransferase: ATHSA_1044, ATHSA_1657.

UDP-Galf biosynthesis, UDP-Glc => UDP-Galf (module M01004, complete in this genome):
1) UDP-glucose <=> UDP-alpha-D-galactose (R00291, EC 5.1.3.2). Catalysed by UDP-glucose 4-epimerase: ATHSA_1843.
2) UDP-alpha-D-galactose <=> UDP-alpha-D-galactofuranose (R00505, EC 5.4.99.9). Catalysed by UDP-galactopyranose mutase: ATHSA_0380.

UDP-Glc biosynthesis, Glc => UDP-Glc (module M00549, partly present):
1) alpha-D-Glucose => alpha-D-Glucose 6-phosphate. ATP + alpha-D-Glucose <=> ADP + alpha-D-Glucose 6-phosphate (R01786, EC 2.7.1.2). Catalysed by glucokinase: ATHSA_1348, ATHSA_1755.
2) alpha-D-Glucose 6-phosphate <=> D-Glucose 1-phosphate. D-Glucose 1-phosphate <=> alpha-D-Glucose 6-phosphate (R00959, EC 5.4.2.2). Catalysed by phosphoglucomutase: ATHSA_1495.
3) D-Glucose 1-phosphate <=> UDP-glucose. Reaction R00289. No gene is listed for this step.

GDP-Man biosynthesis, Fru-6P => GDP-Man (module M01000, partly present):
1) D-Fructose 6-phosphate <=> D-Mannose 6-phosphate. D-Mannose 6-phosphate <=> D-Fructose 6-phosphate (R00772, EC 5.3.1.8). Catalysed by mannose-6-phosphate isomerase: ATHSA_1867.
2) D-Mannose 6-phosphate <=> D-Mannose 1-phosphate. Reaction R01818. No gene is listed for this step.
3) D-Mannose 1-phosphate <=> GDP-mannose. GTP + D-Mannose 1-phosphate <=> Diphosphate + GDP-mannose (R00885, EC 2.7.7.13). Catalysed by mannose-1-phosphate guanylyltransferase: ATHSA_1240.

Further reactions:
- 1,6-Anhydro-N-acetyl-beta-muramate => N-Acetylmuramic acid 6-phosphate. ATP + 1,6-Anhydro-N-acetyl-beta-muramate + H2O <=> ADP + N-Acetylmuramic acid 6-phosphate (R12755, EC 2.7.1.170). Catalysed by anhydro-N-acetylmuramic acid kinase: ATHSA_1718.
- N-Acetyl-D-glucosamine 6-phosphate => D-Glucosamine 6-phosphate. N-Acetyl-D-glucosamine 6-phosphate + H2O <=> D-Glucosamine 6-phosphate + Acetate (R02059, EC 3.5.1.25). Catalysed by N-acetylglucosamine-6-phosphate deacetylase: ATHSA_1255.
- Chitobiose => N-Acetyl-D-glucosamine. Chitobiose + H2O <=> 2 N-Acetyl-D-glucosamine (R00022, EC 3.2.1.52). Catalysed by beta-N-acetylhexosaminidase: ATHSA_1716.
- N-Acetylmuramic acid 6-phosphate <=> N-Acetyl-D-glucosamine 6-phosphate. (R)-Lactate + N-Acetyl-D-glucosamine 6-phosphate <=> N-Acetylmuramic acid 6-phosphate + H2O (R08555, EC 4.2.1.126). Catalysed by N-acetylmuramic acid 6-phosphate etherase: ATHSA_1706.
- alpha-D-Glucose 6-phosphate <=> beta-D-Fructose 6-phosphate (R02740, EC 5.3.1.9). Catalysed by glucose-6-phosphate isomerase: ATHSA_0442.
- alpha-D-Glucose 6-phosphate <=> D-Fructose 6-phosphate (R13199, EC 5.3.1.9). Catalysed by glucose-6-phosphate isomerase: ATHSA_0442.
- D-Glucose 1-phosphate <=> ADP-glucose. ATP + D-Glucose 1-phosphate <=> Diphosphate + ADP-glucose (R00948, EC 2.7.7.27). Catalysed by glucose-1-phosphate adenylyltransferase: ATHSA_1262, ATHSA_1263.
- D-Glucose 1-phosphate => dTDP-glucose. dTTP + D-Glucose 1-phosphate <=> Diphosphate + dTDP-glucose (R02328, EC 2.7.7.24). Catalysed by glucose-1-phosphate thymidylyltransferase: ATHSA_1730.
- UDP-L-arabinose <=> UDP-L-arabinofuranose (R09009, EC 5.4.99.9). Catalysed by UDP-galactopyranose mutase: ATHSA_0380.
- Arabinan => L-Arabinose. Arabinan + H2O <=> Arabinan + L-Arabinose (R01762, EC 3.2.1.55). Catalysed by alpha-L-arabinofuranosidase: ATHSA_1702.
- D-Fructose => D-Fructose 6-phosphate. ATP + D-Fructose <=> ADP + D-Fructose 6-phosphate (R00760, EC 2.7.1.4). Catalysed by fructokinase: ATHSA_0356, ATHSA_1492.

Modules complete in this genome:
- UDP-Gal biosynthesis, Gal => UDP-Gal (M00554)
- UDP-GlcNAc biosynthesis, prokaryotes, Fru-6P => UDP-GlcNAc (M00909)
- UDP-MurNAc biosynthesis, Fru-6P => UDP-MurNAc (M00995)
- UDP-Galf biosynthesis, UDP-Glc => UDP-Galf (M01004)
